Cholesterol biosynthesis in Dendroctonus ponderosae

Class: Steroid biosynthesis. Proteins placed by automatic annotation (unreviewed entries).

Member: diphosphomevalonate decarboxylase (EC 4.1.1.33). Genes: MDPC (I1VJ71), J3JYG3
  (R)-5-diphosphomevalonate + ATP = isopentenyl diphosphate + ADP + CO2 + phosphate [RHEA:23732]
